NAD(+) biosynthesis in Nitratireductor aquibiodomus

Class: Cofactor biosynthesis. Proteins placed by automatic annotation (unreviewed entries).

Sub-pathway: iminoaspartate from L-aspartate (dehydrogenase route)
Step 1 of 1: aspartate dehydrogenase (EC 1.4.1.21). Genes: nadX (SAMN05216452_1280, A0A1H4JDI3), nadX (SAMN05216452_3377, A0A1H4MMA5)
  L-aspartate + NAD(+) + H2O = oxaloacetate + NH4(+) + NADH + H(+) [RHEA:11788]
  L-aspartate + NADP(+) + H2O = oxaloacetate + NH4(+) + NADPH + H(+) [RHEA:11784]

Sub-pathway: nicotinate D-ribonucleotide from nicotinate
Step 1 of 1: nicotinate phosphoribosyltransferase (EC 6.3.4.21). Genes: pncB (SAMN05216452_0556, A0A1H4IVU7)
  5-phospho-alpha-D-ribose 1-diphosphate + nicotinate + ATP + H2O = nicotinate beta-D-ribonucleotide + ADP + phosphate + diphosphate [RHEA:36163]

Sub-pathway: deamido-NAD(+) from nicotinate D-ribonucleotide
Step 1 of 1: nicotinate-nucleotide adenylyltransferase (EC 2.7.7.18). Genes: nadD (SAMN05216452_2047, A0A1H4K8M4)
  nicotinate beta-D-ribonucleotide + ATP + H(+) = deamido-NAD(+) + diphosphate [RHEA:22860]

Sub-pathway: NAD(+) from deamido-NAD(+) (L-Gln route)
Step 1 of 1: NAD(+) synthase (glutamine-hydrolyzing) (EC 6.3.5.1). Genes: nadE (SAMN05216452_0585, A0A1H4IU43)
  deamido-NAD(+) + L-glutamine + ATP + H2O = L-glutamate + AMP + diphosphate + NAD(+) + H(+) [RHEA:24384]

Sub-pathway: NAD(+) from deamido-NAD(+) (ammonia route)
Step 1 of 1: NAD(+) synthase (EC 6.3.1.5). Genes: nadE (SAMN05216452_1561, A0A1H4JP82)
  deamido-NAD(+) + NH4(+) + ATP = AMP + diphosphate + NAD(+) + H(+) [RHEA:21188]

Sub-pathway: quinolinate from L-kynurenine
Step 2 of 3: kynureninase (EC 3.7.1.3). Genes: kynU (SAMN05216452_1449, A0A1H4JJS2)
  3-hydroxy-L-kynurenine + H2O = 3-hydroxyanthranilate + L-alanine + H(+) [RHEA:25143]
  L-kynurenine + H2O = anthranilate + L-alanine + H(+) [RHEA:16813]
